Prephenate biosynthesis in Penicillium freii

Class: Metabolic intermediate biosynthesis. Proteins placed by automatic annotation (unreviewed entries).

Sub-pathway: prephenate from chorismate
Step 1 of 1: chorismate mutase (EC 5.4.99.5). Genes: ACN42_g6275 (A0A101MHV8)
  chorismate = prephenate [RHEA:13897]
